# Cell wall organisation > pectin > rhamnogalacturonan I > biosynthesis > 1,5-alpha-arabinosyltransferase (ARAD)

Organism: Solanum lycopersicum
Source: MapMan bin assignment (MapMan store resource 539)

Genes assigned to this bin (1):
- LOC101260298 (probable arabinosyltransferase ARAD1)

Identifier: 21.3.2.1.2
Parent bin: Cell wall organisation > pectin > rhamnogalacturonan I > biosynthesis
